Fatty acid degradation - Sphingobacterium zhuxiongii
KEGG pathway sphe00071
Organism: Sphingobacterium zhuxiongii (Prokaryotes > Bacteria > Bacteroidota > Sphingobacterium)
Projected from a reference pathway through KEGG orthologs, so not all of it need apply to this organism.
Class: Metabolism > Lipid metabolism

## beta-Oxidation (module M00087, partly present)
1) Palmitoyl-CoA => trans-Hexadec-2-enoyl-CoA. Reaction R01279. No gene is listed for this step.
2) trans-Hexadec-2-enoyl-CoA <=> (S)-3-Hydroxyhexadecanoyl-CoA. (S)-3-Hydroxyhexadecanoyl-CoA <=> trans-Hexadec-2-enoyl-CoA + H2O (R04738, EC 4.2.1.17). Catalysed by 3-hydroxyacyl-CoA dehydrogenase / enoyl-CoA hydratase / 3-hydroxybutyryl-CoA epimerase: GFH32_10895.
3) (S)-3-Hydroxyhexadecanoyl-CoA <=> 3-Oxopalmitoyl-CoA. (S)-3-Hydroxyhexadecanoyl-CoA + NAD+ <=> 3-Oxopalmitoyl-CoA + NADH + H+ (R04737, EC 1.1.1.35). Catalysed by 3-hydroxyacyl-CoA dehydrogenase / enoyl-CoA hydratase / 3-hydroxybutyryl-CoA epimerase: GFH32_10895; 3-hydroxyacyl-CoA dehydrogenase: GFH32_15820.
4) 3-Oxopalmitoyl-CoA <=> Tetradecanoyl-CoA + Acetyl-CoA. Tetradecanoyl-CoA + Acetyl-CoA <=> CoA + 3-Oxopalmitoyl-CoA (R03991, EC 2.3.1.16). Catalysed by acetyl-CoA acyltransferase: GFH32_15810.
5) Tetradecanoyl-CoA => trans-Tetradec-2-enoyl-CoA. Reaction R03990. No gene is listed for this step.
6) trans-Tetradec-2-enoyl-CoA <=> (S)-3-Hydroxytetradecanoyl-CoA. (S)-3-Hydroxytetradecanoyl-CoA <=> trans-Tetradec-2-enoyl-CoA + H2O (R04740, EC 4.2.1.17). Catalysed by 3-hydroxyacyl-CoA dehydrogenase / enoyl-CoA hydratase / 3-hydroxybutyryl-CoA epimerase: GFH32_10895.
7) (S)-3-Hydroxytetradecanoyl-CoA <=> 3-Oxotetradecanoyl-CoA. (S)-3-Hydroxytetradecanoyl-CoA + NAD+ <=> 3-Oxotetradecanoyl-CoA + NADH (R04739, EC 1.1.1.35). Catalysed by 3-hydroxyacyl-CoA dehydrogenase / enoyl-CoA hydratase / 3-hydroxybutyryl-CoA epimerase: GFH32_10895; 3-hydroxyacyl-CoA dehydrogenase: GFH32_15820.
8) 3-Oxotetradecanoyl-CoA <=> Lauroyl-CoA + Acetyl-CoA. Lauroyl-CoA + Acetyl-CoA <=> CoA + 3-Oxotetradecanoyl-CoA (R03858, EC 2.3.1.16). Catalysed by acetyl-CoA acyltransferase: GFH32_15810.
9) Lauroyl-CoA => 2-trans-Dodecenoyl-CoA. Reaction R03857. No gene is listed for this step.
10) 2-trans-Dodecenoyl-CoA <=> (S)-3-Hydroxydodecanoyl-CoA. (S)-3-Hydroxydodecanoyl-CoA <=> 2-trans-Dodecenoyl-CoA + H2O (R04170, EC 4.2.1.17). Catalysed by 3-hydroxyacyl-CoA dehydrogenase / enoyl-CoA hydratase / 3-hydroxybutyryl-CoA epimerase: GFH32_10895.
11) (S)-3-Hydroxydodecanoyl-CoA <=> 3-Oxododecanoyl-CoA. (S)-3-Hydroxydodecanoyl-CoA + NAD+ <=> 3-Oxododecanoyl-CoA + NADH + H+ (R04741, EC 1.1.1.35). Catalysed by 3-hydroxyacyl-CoA dehydrogenase / enoyl-CoA hydratase / 3-hydroxybutyryl-CoA epimerase: GFH32_10895; 3-hydroxyacyl-CoA dehydrogenase: GFH32_15820.
12) 3-Oxododecanoyl-CoA <=> Decanoyl-CoA + Acetyl-CoA. Decanoyl-CoA + Acetyl-CoA <=> CoA + 3-Oxododecanoyl-CoA (R04742, EC 2.3.1.16). Catalysed by acetyl-CoA acyltransferase: GFH32_15810.
13) Decanoyl-CoA => trans-Dec-2-enoyl-CoA. Reaction R04754. No gene is listed for this step.
14) trans-Dec-2-enoyl-CoA <=> (S)-Hydroxydecanoyl-CoA. (S)-Hydroxydecanoyl-CoA <=> trans-Dec-2-enoyl-CoA + H2O (R04744, EC 4.2.1.17). Catalysed by 3-hydroxyacyl-CoA dehydrogenase / enoyl-CoA hydratase / 3-hydroxybutyryl-CoA epimerase: GFH32_10895.
15) (S)-Hydroxydecanoyl-CoA <=> 3-Oxodecanoyl-CoA. (S)-Hydroxydecanoyl-CoA + NAD+ <=> 3-Oxodecanoyl-CoA + NADH + H+ (R04743, EC 1.1.1.35). Catalysed by 3-hydroxyacyl-CoA dehydrogenase: GFH32_15820.
16) 3-Oxodecanoyl-CoA <=> Octanoyl-CoA + Acetyl-CoA. Octanoyl-CoA + Acetyl-CoA <=> CoA + 3-Oxodecanoyl-CoA (R03778, EC 2.3.1.16). Catalysed by acetyl-CoA acyltransferase: GFH32_15810.
17) Octanoyl-CoA => trans-Oct-2-enoyl-CoA. Reaction R03777. No gene is listed for this step.
18) trans-Oct-2-enoyl-CoA <=> (S)-3-Hydroxyoctanoyl-CoA. (S)-3-Hydroxyoctanoyl-CoA <=> trans-Oct-2-enoyl-CoA + H2O (R04746, EC 4.2.1.17). Catalysed by 3-hydroxyacyl-CoA dehydrogenase / enoyl-CoA hydratase / 3-hydroxybutyryl-CoA epimerase: GFH32_10895.
19) (S)-3-Hydroxyoctanoyl-CoA <=> 3-Oxooctanoyl-CoA. (S)-3-Hydroxyoctanoyl-CoA + NAD+ <=> 3-Oxooctanoyl-CoA + NADH + H+ (R04745, EC 1.1.1.35). Catalysed by 3-hydroxyacyl-CoA dehydrogenase / enoyl-CoA hydratase / 3-hydroxybutyryl-CoA epimerase: GFH32_10895; 3-hydroxyacyl-CoA dehydrogenase: GFH32_15820.
20) 3-Oxooctanoyl-CoA <=> Hexanoyl-CoA + Acetyl-CoA. Hexanoyl-CoA + Acetyl-CoA <=> CoA + 3-Oxooctanoyl-CoA (R04747, EC 2.3.1.16). Catalysed by acetyl-CoA acyltransferase: GFH32_15810.
21) Hexanoyl-CoA => trans-Hex-2-enoyl-CoA. Reaction R04751. No gene is listed for this step.
22) trans-Hex-2-enoyl-CoA <=> (S)-Hydroxyhexanoyl-CoA. (S)-Hydroxyhexanoyl-CoA <=> trans-Hex-2-enoyl-CoA + H2O (R04749, EC 4.2.1.17). Catalysed by 3-hydroxyacyl-CoA dehydrogenase / enoyl-CoA hydratase / 3-hydroxybutyryl-CoA epimerase: GFH32_10895.
23) (S)-Hydroxyhexanoyl-CoA <=> 3-Oxohexanoyl-CoA. (S)-Hydroxyhexanoyl-CoA + NAD+ <=> 3-Oxohexanoyl-CoA + NADH + H+ (R04748, EC 1.1.1.35). Catalysed by 3-hydroxyacyl-CoA dehydrogenase / enoyl-CoA hydratase / 3-hydroxybutyryl-CoA epimerase: GFH32_10895; 3-hydroxyacyl-CoA dehydrogenase: GFH32_15820.
24) 3-Oxohexanoyl-CoA <=> Butanoyl-CoA + Acetyl-CoA. Acetyl-CoA + Butanoyl-CoA <=> CoA + 3-Oxohexanoyl-CoA (R01177, EC 2.3.1.16, 2.3.1.9). Catalysed by acetyl-CoA C-acetyltransferase: GFH32_14790; acetyl-CoA acyltransferase: GFH32_15810.
25) Butanoyl-CoA => Crotonoyl-CoA. Reaction R01175. No gene is listed for this step.
26) Crotonoyl-CoA <=> (S)-3-Hydroxybutanoyl-CoA. (S)-3-Hydroxybutanoyl-CoA <=> Crotonoyl-CoA + H2O (R03026, EC 4.2.1.17). Catalysed by 3-hydroxyacyl-CoA dehydrogenase / enoyl-CoA hydratase / 3-hydroxybutyryl-CoA epimerase: GFH32_10895.
27) (S)-3-Hydroxybutanoyl-CoA <=> Acetoacetyl-CoA. (S)-3-Hydroxybutanoyl-CoA + NAD+ <=> Acetoacetyl-CoA + NADH + H+ (R01975, EC 1.1.1.35). Catalysed by 3-hydroxyacyl-CoA dehydrogenase / enoyl-CoA hydratase / 3-hydroxybutyryl-CoA epimerase: GFH32_10895; 3-hydroxyacyl-CoA dehydrogenase: GFH32_15820.
28) Acetoacetyl-CoA <=> Acetyl-CoA. 2 Acetyl-CoA <=> CoA + Acetoacetyl-CoA (R00238, EC 2.3.1.16, 2.3.1.9). Catalysed by acetyl-CoA C-acetyltransferase: GFH32_14790; acetyl-CoA acyltransferase: GFH32_15810.

## Further reactions
Hexadecanoic acid <=> Palmitoyl-CoA. ATP + Hexadecanoic acid + CoA <=> AMP + Palmitoyl-CoA + Diphosphate (R01280, EC 6.2.1.3). Catalysed by long-chain-fatty-acid---CoA ligase: GFH32_11355, GFH32_13020.
(S)-3-Hydroxybutanoyl-CoA <=> (R)-3-Hydroxybutanoyl-CoA (R03276, EC 5.1.2.3). Catalysed by 3-hydroxyacyl-CoA dehydrogenase / enoyl-CoA hydratase / 3-hydroxybutyryl-CoA epimerase: GFH32_10895.
Glutaryl-CoA => Crotonoyl-CoA. Glutaryl-CoA + FAD <=> FADH2 + Crotonoyl-CoA + CO2 (R02487, EC 1.3.8.6). Catalysed by glutaryl-CoA dehydrogenase: GFH32_04190, GFH32_15630.
cis,cis-3,6-Dodecadienoyl-CoA <=> trans,cis-Lauro-2,6-dienoyl-CoA (R04756, EC 5.3.3.8). Catalysed by Delta3-Delta2-enoyl-CoA isomerase: GFH32_00265.
Aldehyde <=> Fatty acid. Aldehyde + NAD+ + H2O <=> Fatty acid + NADH + H+ (R00631, EC 1.2.1.3). Catalysed by aldehyde dehydrogenase (NAD+): GFH32_01150.

## Compounds on the reference map, across all species
CoA; Acetyl-CoA; Aldehyde; Butanoyl-CoA; Palmitoyl-CoA; Fatty acid; Primary alcohol; Acyl-carrier protein; Hexadecanoic acid; Acetoacetyl-CoA; Reduced rubredoxin; Oxidized rubredoxin; Glutarate; Hexadecanal; Glutaryl-CoA; Long-chain fatty acid; 1-Hexadecanol; Crotonoyl-CoA; (S)-3-Hydroxybutanoyl-CoA; Alkane; Lauroyl-CoA; Octanoyl-CoA; Tetradecanoyl-CoA; L-Palmitoylcarnitine; 2-trans-Dodecenoyl-CoA; omega-Hydroxy fatty acid; (R)-3-Hydroxybutanoyl-CoA; alpha-Hydroxy fatty acid; (S)-3-Hydroxyhexadecanoyl-CoA; 3-Oxopalmitoyl-CoA; (S)-3-Hydroxytetradecanoyl-CoA; 3-Oxotetradecanoyl-CoA; (S)-3-Hydroxydodecanoyl-CoA; 3-Oxododecanoyl-CoA; (S)-Hydroxydecanoyl-CoA; 3-Oxodecanoyl-CoA; (S)-3-Hydroxyoctanoyl-CoA; 3-Oxooctanoyl-CoA; (S)-Hydroxyhexanoyl-CoA; 3-Oxohexanoyl-CoA; Hexanoyl-CoA; trans-Hex-2-enoyl-CoA; trans-Hexadec-2-enoyl-CoA; trans-Tetradec-2-enoyl-CoA; Decanoyl-CoA; trans-Dec-2-enoyl-CoA; trans-Oct-2-enoyl-CoA; trans,cis-Lauro-2,6-dienoyl-CoA; cis,cis-3,6-Dodecadienoyl-CoA; Long-chain acyl-[acyl-carrier protein]

## Modules complete in this genome
beta-Oxidation, acyl-CoA synthesis (M00086)

## Related pathways
Citrate cycle (TCA cycle); Fatty acid biosynthesis; Glycerolipid metabolism; Glyoxylate and dicarboxylate metabolism; Butanoate metabolism
